RNA biosynthesis > organelle machinery > transcriptional regulation > transcription factor (mTERF)
Prasinoderma coloniale, MapMan bin assignment (PLAZA 5.0)

Identifier: 15.6.2.2
Parent bin: RNA biosynthesis > organelle machinery > transcriptional regulation

Genes assigned to this bin (4):
PRCOL_00000614, PRCOL_00000825, PRCOL_00005826, PRCOL_00006695
